EMBL GEMs Calderihabitans maritimus KKC1: Amino Acid Metabolism
Organism: Calderihabitans maritimus KKC1
6 reactions and 7 genes.
The model file names no subsystems; reactions are grouped by the subsystem or pathway that their identifiers have in BiGG, VMH, KEGG or MetaCyc, so a group may be only a fragment of its pathway.

reaction | equation | compartment | EC | gene rule | PMID
ALAD_L: L-alanine dehydrogenase | L-Alanine + H2O + Nicotinamide adenine dinucleotide → H+ + Nicotinamide adenine dinucleotide - reduced + Ammonium + Pyruvate | cytosol | 1.4.1.1 | WP_088553182.1 | -
PACCOAL2: Phenylacetate-CoA ligase (hydroxyphenylacetate) | ATP + Coenzyme A + 4-Hydroxyphenylacetate → AMP + Diphosphate + 4 Hydroxyphenylacetyl CoA C29H42N7O18P3S | cytosol | 6.2.1.- | WP_088552829.1 or WP_088553860.1 | -
PACCOAL3: Phenylacetate-CoA ligase (indoleacetate) | ATP + Coenzyme A + Indole 3 acetate → AMP + Diphosphate + S-2-(indol-3-yl)acetyl-CoA | cytosol | - | WP_088552829.1 or WP_088553860.1 | -
PLPS: Pyridoxal-5-phosphate synthase | Glyceraldehyde 3-phosphate + L-Glutamine + Alpha-D-Ribose 5-phosphate → L-Glutamate + H+ + 3 H2O + Phosphate + Pyridoxal 5'-phosphate | cytosol | - | WP_088554731.1 and WP_088554732.1 | -
ORNTAC: Ornithine transacetylase | N2-Acetyl-L-ornithine + L-Glutamate ⇌ N-Acetyl-L-glutamate + Ornithine | cytosol | 2.3.1.35 | WP_088552475.1 or WP_088554293.1 | -
STPT1: Phosphoserine:homoserine phosphotransferase | L-Homoserine + O-Phospho-L-serine → O-Phospho-L-homoserine + L-Serine | cytosol | - | - | -